L-arginine biosynthesis in Chelonia mydas

Class: Amino-acid biosynthesis. Proteins placed by automatic annotation (unreviewed entries).

Sub-pathway: L-arginine from L-ornithine and carbamoyl phosphate
Step 2 of 3: argininosuccinate synthase (EC 6.3.4.5). Genes: UY3_08255 (M7BRG0)
  L-citrulline + L-aspartate + ATP = 2-(N(omega)-L-arginino)succinate + AMP + diphosphate + H(+) [RHEA:10932]
